A KEGG organism pathway
Organism: Streptomyces qinzhouensis (Prokaryotes > Bacteria > Actinomycetota > Streptomyces)
Projected from a reference pathway through KEGG orthologs, so not all of it need apply to this organism.

[Reaction sequence 1]
1. D-Galactose <=> alpha-D-Galactose (R10619, EC 5.1.3.3). Catalysed by aldose 1-epimerase: FQU76_17715.
2. alpha-D-Galactose => alpha-D-Galactose 1-phosphate. ATP + alpha-D-Galactose <=> ADP + alpha-D-Galactose 1-phosphate (R01092, EC 2.7.1.6). Catalysed by galactokinase: galK (FQU76_12350).
3. alpha-D-Galactose 1-phosphate + UDP-glucose <=> UDP-alpha-D-galactose + D-Glucose 1-phosphate. UDP-glucose + alpha-D-Galactose 1-phosphate <=> D-Glucose 1-phosphate + UDP-alpha-D-galactose (R00955, EC 2.7.7.12). Catalysed by UDPglucose--hexose-1-phosphate uridylyltransferase: galT (FQU76_12360).
4. UDP-alpha-D-galactose <=> UDP-glucose. UDP-glucose <=> UDP-alpha-D-galactose (R00291, EC 5.1.3.2). Catalysed by UDP-glucose 4-epimerase: galE (FQU76_12355), FQU76_19760, galE (FQU76_29260).

[Further reactions]
* D-Tagatose 6-phosphate <=> D-Tagatose 1,6-bisphosphate. D-Tagatose 6-phosphate + ATP <=> D-Tagatose 1,6-bisphosphate + ADP (R03236, EC 2.7.1.11). Catalysed by ATP-dependent phosphofructokinase / diphosphate-dependent phosphofructokinase: FQU76_03170, FQU76_07195, FQU76_24055.
* D-Galactose => D-Galactonate. D-Galactose + Oxygen + H2O <=> D-Galactonate + Hydrogen peroxide (R01098, EC 1.1.3.9). Catalysed by galactose oxidase: FQU76_29710.
* alpha-D-Glucose <=> alpha-D-Glucose 6-phosphate. ATP + alpha-D-Glucose <=> ADP + alpha-D-Glucose 6-phosphate (R01786, EC 2.7.1.2). Catalysed by glucokinase: FQU76_02100, FQU76_07230, FQU76_14275, FQU76_28005.
* Sucrose => D-Glucose + D-Fructose. Sucrose + H2O <=> D-Fructose + D-Glucose (R00801, EC 3.2.1.20). Catalysed by alpha-glucosidase: FQU76_03790, FQU76_07745.
* D-Glucose 1-phosphate <=> UDP-glucose. UTP + D-Glucose 1-phosphate <=> Diphosphate + UDP-glucose (R00289, EC 2.7.7.9). Catalysed by UTP--glucose-1-phosphate uridylyltransferase: galU (FQU76_12715).

The pathway described above: Galactose metabolism - Streptomyces qinzhouensis
KEGG pathway sqz00052
Class: Metabolism > Carbohydrate metabolism

[Modules complete in this genome]
* Galactose degradation, Leloir pathway, galactose => alpha-D-glucose-1P (M00632)
* UDP-Gal biosynthesis, Gal => UDP-Gal (M00554)
